Inositol phosphate metabolism in Paraburkholderia fungorum
Subsystem of Paraburkholderia_fungorum_MAG_06_testmultiplegenomes (TheMEMOLab/SalmonMicrobialGenomeAtlas_SMGA), a genome-scale metabolic model of Paraburkholderia fungorum. It holds 4 reactions and 5 genes.

1. 5-deoxy-glucuronate isomerase (EC 5.3.1.-)
   5-Deoxy glucuronic acid <-> 2-deoxy-5-keto-D-gluconic acid  (cytosol)
   Genes: Paraburkholderia_fungorum_MAG_06__testmultiplegenomes.RAST.CDS.1508

2. 2-Deoxy-5-Keto-D-gluconate kinase, EC 2.7.1.92
   ATP + 2-deoxy-5-keto-D-gluconic acid -> ADP + 6-phosphonato-5-dehydro-2-deoxy-D-gluconate(3-) + H+  (cytosol)
   Genes: Paraburkholderia_fungorum_MAG_06__testmultiplegenomes.RAST.CDS.1505

3. inositol 2 dehydrogenase, EC 1.1.1.18
   myo-inositol + NAD+ -> 2-Inosose + H+ + NADH  (cytosol)
   Genes: (Paraburkholderia_fungorum_MAG_06__testmultiplegenomes.RAST.CDS.1497 or Paraburkholderia_fungorum_MAG_06__testmultiplegenomes.RAST.CDS.1498) or (Paraburkholderia_fungorum_MAG_06__testmultiplegenomes.RAST.CDS.1498 or Paraburkholderia_fungorum_MAG_06__testmultiplegenomes.RAST.CDS.1497)

4. 2-Inosose dehydratase, EC 4.2.1.44
   2-Inosose -> D-2,3-Diketo 4-deoxy-epi-inositol + H2O  (cytosol)
   Genes: Paraburkholderia_fungorum_MAG_06__testmultiplegenomes.RAST.CDS.1507

Genes: Paraburkholderia_fungorum_MAG_06__testmultiplegenomes.RAST.CDS.1507, Paraburkholderia_fungorum_MAG_06__testmultiplegenomes.RAST.CDS.1508, Paraburkholderia_fungorum_MAG_06__testmultiplegenomes.RAST.CDS.1505, Paraburkholderia_fungorum_MAG_06__testmultiplegenomes.RAST.CDS.1497, Paraburkholderia_fungorum_MAG_06__testmultiplegenomes.RAST.CDS.1498